Nitrogen metabolism in [Clostridium] spiroforme (metagenomic species pangenome msp_0883)
Subsystem of Gut microbiome atlas model msp_0883, a genome-scale metabolic model of [Clostridium] spiroforme (metagenomic species pangenome msp_0883). It holds 5 reactions.
The model file names no subsystems; reactions are grouped by the subsystem or pathway that their identifiers have in BiGG, VMH, KEGG or MetaCyc, so a group may be only a fragment of its pathway.

reaction | equation | compartment | EC | gene rule | PMID
rxn00109: Ammonia:(acceptor) oxidoreductase | NADH + 2 H+ + Hydroxylamine => H2O + NAD + NH3 | cytosol | 1.7.1.10, 1.7.99.1 | - | -
rxn01016: ATP:carbamate phosphotransferase | ADP + Carbamoylphosphate => ATP + H+ + Carbamate | cytosol | 2.7.2.2 | - | -
rxn06874: reduced ferredoxin:dinitrogen oxidoreductase (ATP-hydrolysing) | 16 H2O + 16 ATP + N2 + 8 Reducedferredoxin <=> 16 ADP + 16 Phosphate + 2 NH3 + 6 H+ + 8 Oxidizedferredoxin + H2 | cytosol | 1.18.6.1 | - | -
rxn14028: ammonium-hydroxide:NADP+ oxidoreductase | H2O + 3 NAD + NH4OH => 3 NADH + 3 H+ + Nitrite | cytosol | 1.7.1.4 | - | -
rxn14250: ethylnitronate:oxygen 2-oxidoreductase (nitrite-forming) | O2 + FMNH2 + Ethylnitronate => H2O + FMN + Acetaldehyde + Nitrite | cytosol | 1.13.12.16 | - | -